A KEGG organism pathway
Organism: Olleya aquimaris (Prokaryotes > Bacteria > Bacteroidota > Olleya)
The steps and any description are KEGG's general ones. This genome's genes are matched to them by orthology.

Reactions
Chloroacetaldehyde => Chloroacetic acid. Chloroacetaldehyde + NAD+ + H2O <=> Chloroacetic acid + NADH + H+ (R05286, EC 1.2.1.3). Catalysed by aldehyde dehydrogenase (NAD+): DZC78_01300.
Chloroacetic acid => Glycolate. Chloroacetic acid + H2O <=> Glycolate + Hydrochloric acid (R05287, EC 3.8.1.2). Catalysed by 2-haloacid dehalogenase: DZC78_03695, DZC78_06770.
trans-3-Chloroallyl aldehyde => trans-3-Chloroacrylic acid. trans-3-Chloroallyl aldehyde + H2O <=> trans-3-Chloroacrylic acid + 2 H+ (R05237, EC 1.2.1.3). Catalysed by aldehyde dehydrogenase (NAD+): DZC78_01300.
cis-3-Chloroallyl aldehyde => cis-3-Chloroacrylic acid. cis-3-Chloroallyl aldehyde + H2O <=> cis-3-Chloroacrylic acid + 2 H+ (R05238, EC 1.2.1.3). Catalysed by aldehyde dehydrogenase (NAD+): DZC78_01300.

This pathway is Chloroalkane and chloroalkene degradation - Olleya aquimaris.
KEGG pathway oaq00625
Class: Metabolism > Xenobiotics biodegradation and metabolism
